# Valine, leucine and isoleucine biosynthesis - Paraburkholderia kirstenboschensis
KEGG pathway pkf00290
Organism: Paraburkholderia kirstenboschensis (Prokaryotes > Bacteria > Betaproteobacteria > Paraburkholderia)
Genes are placed on KEGG's reference pathway by orthology. The organism may not use every step.
Class: Metabolism > Amino acid metabolism

Valine/isoleucine biosynthesis, pyruvate => valine / 2-oxobutanoate => isoleucine (module M00019, complete in this genome):
(1) Pyruvate => (S)-2-Acetolactate. (S)-2-Acetolactate + CO2 <=> 2 Pyruvate (R00226, EC 2.2.1.6). Catalysed by acetolactate synthase I/II/III large subunit: RW095_34745, RW095_40295, RW095_40795; acetolactate synthase I/III small subunit: ilvN (RW095_40800).
(2) (S)-2-Acetolactate <=> 3-Hydroxy-3-methyl-2-oxobutanoic acid (R05071, EC 1.1.1.86). Catalysed by ketol-acid reductoisomerase: ilvC (RW095_40805).
(3) 3-Hydroxy-3-methyl-2-oxobutanoic acid <=> (R)-2,3-Dihydroxy-3-methylbutanoate. (R)-2,3-Dihydroxy-3-methylbutanoate + NADP+ <=> 3-Hydroxy-3-methyl-2-oxobutanoic acid + NADPH + H+ (R04440, EC 1.1.1.86). Catalysed by ketol-acid reductoisomerase: ilvC.
  Alternative to steps 2-3: (S)-2-Acetolactate => (R)-2,3-Dihydroxy-3-methylbutanoate. (R)-2,3-Dihydroxy-3-methylbutanoate + NADP+ <=> (S)-2-Acetolactate + NADPH + H+ (R04439, EC 1.1.1.86). Catalysed by ketol-acid reductoisomerase: ilvC.
(4) (R)-2,3-Dihydroxy-3-methylbutanoate => 3-Methyl-2-oxobutanoic acid. (R)-2,3-Dihydroxy-3-methylbutanoate <=> 3-Methyl-2-oxobutanoic acid + H2O (R04441, EC 4.2.1.9). Catalysed by dihydroxy-acid dehydratase: ilvD (RW095_39390), ilvD (RW095_09355).
(5) 3-Methyl-2-oxobutanoic acid => L-Valine. L-Valine + 2-Oxoglutarate <=> 3-Methyl-2-oxobutanoic acid + L-Glutamate (R01214, EC 2.6.1.42). Catalysed by branched-chain amino acid aminotransferase: RW095_32060.
(6) New starting compound: 2-Oxobutanoate => (S)-2-Aceto-2-hydroxybutanoate. Pyruvate + 2-Oxobutanoate <=> (S)-2-Aceto-2-hydroxybutanoate + CO2 (R08648, EC 2.2.1.6). Catalysed by acetolactate synthase I/II/III large subunit: RW095_34745, RW095_40295, RW095_40795; acetolactate synthase I/III small subunit: ilvN.
(7) (S)-2-Aceto-2-hydroxybutanoate <=> (R)-3-Hydroxy-3-methyl-2-oxopentanoate (R05069, EC 1.1.1.86). Catalysed by ketol-acid reductoisomerase: ilvC.
(8) (R)-3-Hydroxy-3-methyl-2-oxopentanoate <=> (R)-2,3-Dihydroxy-3-methylpentanoate. (R)-2,3-Dihydroxy-3-methylpentanoate + NADP+ <=> (R)-3-Hydroxy-3-methyl-2-oxopentanoate + NADPH + H+ (R05068, EC 1.1.1.86). Catalysed by ketol-acid reductoisomerase: ilvC.
(9) (R)-2,3-Dihydroxy-3-methylpentanoate => (S)-3-Methyl-2-oxopentanoic acid. (R)-2,3-Dihydroxy-3-methylpentanoate <=> (S)-3-Methyl-2-oxopentanoic acid + H2O (R05070, EC 4.2.1.9). Catalysed by dihydroxy-acid dehydratase: ilvD.
(10) (S)-3-Methyl-2-oxopentanoic acid => L-Isoleucine. L-Isoleucine + 2-Oxoglutarate <=> (S)-3-Methyl-2-oxopentanoic acid + L-Glutamate (R02199, EC 2.6.1.42). Catalysed by branched-chain amino acid aminotransferase: RW095_32060.

Leucine biosynthesis, 2-oxoisovalerate => 2-oxoisocaproate (module M00432, complete in this genome):
(1) 3-Methyl-2-oxobutanoic acid + Acetyl-CoA => alpha-Isopropylmalate. alpha-Isopropylmalate + CoA <=> Acetyl-CoA + 3-Methyl-2-oxobutanoic acid + H2O (R01213, EC 2.3.3.13). Catalysed by 2-isopropylmalate synthase: leuA (RW095_24805), RW095_40825.
(2) alpha-Isopropylmalate <=> (2R,3S)-3-Isopropylmalate. alpha-Isopropylmalate <=> 2-Isopropylmaleate + H2O (R03968, EC 4.2.1.33). Catalysed by 3-isopropylmalate/(R)-2-methylmalate dehydratase large subunit: leuC (RW095_16110), leuC (RW095_02080); 3-isopropylmalate/(R)-2-methylmalate dehydratase small subunit: leuD (RW095_16120), leuD (RW095_02085). Then: (2R,3S)-3-Isopropylmalate <=> 2-Isopropylmaleate + H2O (R04001, EC 4.2.1.33). Catalysed by 3-isopropylmalate/(R)-2-methylmalate dehydratase large subunit: leuC; 3-isopropylmalate/(R)-2-methylmalate dehydratase small subunit: leuD.
(3) (2R,3S)-3-Isopropylmalate => 4-Methyl-2-oxopentanoate. (2R,3S)-3-Isopropylmalate + NAD+ <=> (2S)-2-Isopropyl-3-oxosuccinate + NADH + H+ (R04426, EC 1.1.1.85). Catalysed by 3-isopropylmalate dehydrogenase: leuB (RW095_16125). Then: 4-Methyl-2-oxopentanoate + CO2 <=> (2S)-2-Isopropyl-3-oxosuccinate (R01652). Non-enzymatic.

Isoleucine biosynthesis, pyruvate => 2-oxobutanoate (module M00535, partly present):
(1) Pyruvate => (R)-2-Methylmalate. Reaction R07399. No gene is listed for this step.
(2) (R)-2-Methylmalate => 2-Methylmaleate. (R)-2-Methylmalate <=> 2-Methylmaleate + H2O (R03896, EC 4.2.1.35). Catalysed by 3-isopropylmalate/(R)-2-methylmalate dehydratase large subunit: leuC; 3-isopropylmalate/(R)-2-methylmalate dehydratase small subunit: leuD.
(3) 2-Methylmaleate => D-erythro-3-Methylmalate. 2-Methylmaleate + H2O <=> D-erythro-3-Methylmalate (R03898, EC 4.2.1.35). Catalysed by 3-isopropylmalate/(R)-2-methylmalate dehydratase large subunit: leuC; 3-isopropylmalate/(R)-2-methylmalate dehydratase small subunit: leuD.
(4) D-erythro-3-Methylmalate => 2-Oxobutanoate. 2-Oxobutanoate + CO2 + NADH + H+ <=> D-erythro-3-Methylmalate + NAD+ (R00994, EC 1.1.1.85). Catalysed by 3-isopropylmalate dehydrogenase: leuB.

Further reactions:
  L-Threonine => 2-Oxobutanoate. L-Threonine <=> 2-Oxobutanoate + Ammonia (R00996, EC 4.3.1.19). Catalysed by threonine dehydratase: RW095_27555, ilvA (RW095_28835), ilvA (RW095_37155).
  3-Methyl-2-oxobutanoic acid <=> L-Valine. L-Valine + Pyruvate <=> 3-Methyl-2-oxobutanoic acid + L-Alanine (R01215, EC 2.6.1.66). Catalysed by alanine-synthesizing transaminase: RW095_27225.
  L-Leucine <=> 4-Methyl-2-oxopentanoate. L-Leucine + 2-Oxoglutarate <=> 4-Methyl-2-oxopentanoate + L-Glutamate (R01090, EC 2.6.1.42). Catalysed by branched-chain amino acid aminotransferase: RW095_32060.

Modules complete in this genome:
  Valine/isoleucine biosynthesis, pyruvate => valine / 2-oxobutanoate => isoleucine (M00019)
  Isoleucine biosynthesis, threonine => 2-oxobutanoate => isoleucine (M00570)
  Leucine biosynthesis, 2-oxoisovalerate => 2-oxoisocaproate (M00432)
